One subsystem of Mouse-GEM, a genome-scale metabolic model of Mus musculus, version 2.1.0: 4 reactions and 1 gene.

1. MAR20106, EC 2.5.1.39
   4-hydroxybenzoate + all-trans-decaprenyl-diphosphate → 3-decaprenyl-4-hydroxybenzoate + PPi  (cytosol)
   Genes: Ubiad1

2. MAR20107, EC 2.5.1.39
   4-hydroxybenzoate + all-trans-decaprenyl-diphosphate → 3-decaprenyl-4-hydroxybenzoate + PPi  (endoplasmic reticulum)
   Genes: Ubiad1

3. MAR20108, EC 2.5.1.39
   4-hydroxybenzoate + all-trans-decaprenyl-diphosphate → 3-decaprenyl-4-hydroxybenzoate + PPi  (Golgi apparatus)
   Genes: Ubiad1

4. MAR20109, EC 2.5.1.39
   4-hydroxybenzoate + all-trans-decaprenyl-diphosphate → 3-decaprenyl-4-hydroxybenzoate + PPi  (nucleus)
   Genes: Ubiad1

Subsystem: Ubiquinone and other terpenoid-quinone biosynthesis